Organism: Smittium simulii. Proteins placed by automatic annotation (unreviewed entries).

Sub-pathway: (R)-pantoate from 3-methyl-2-oxobutanoate
Step 1 of 2: 3-methyl-2-oxobutanoate hydroxymethyltransferase (EC 2.1.2.11). Genes: BB561_005747 (A0A2T9Y8L6)
  (6R)-5,10-methylene-5,6,7,8-tetrahydrofolate + 3-methyl-2-oxobutanoate + H2O = 2-dehydropantoate + (6S)-5,6,7,8-tetrahydrofolate [RHEA:11824]

Sub-pathway: (R)-pantothenate from (R)-pantoate and beta-alanine
Step 1 of 1: pantoate--beta-alanine ligase (AMP-forming) (EC 6.3.2.1). Genes: BB561_005848 (A0A2T9Y7Y4)
  (R)-pantoate + beta-alanine + ATP = (R)-pantothenate + AMP + diphosphate + H(+) [RHEA:10912]

Pathway: (R)-pantothenate biosynthesis (cofactor biosynthesis) in Smittium simulii.
